Organism: Utricularia gibba
Source: MapMan bin assignment (PLAZA 5.0)

Genes assigned to this bin (2):
- unitig_22.g6719
- unitig_22.g6720

MapMan bin: Phytohormone action > jasmonic acid > biosynthesis > acyl-CoA thioesterase (ACH)
Identifier: 11.7.1.9
Parent bin: Phytohormone action > jasmonic acid > biosynthesis
